Protoporphyrin-IX biosynthesis in Prochlorococcus marinus str. MIT 9211

Class: Porphyrin-containing compound metabolism. Proteins placed by automatic annotation (unreviewed entries).

Sub-pathway: coproporphyrinogen-III from 5-aminolevulinate
Step 1 of 4: porphobilinogen synthase (EC 4.2.1.24). Genes: hemB (P9211_02361, A9BDI1)
  2 5-aminolevulinate = porphobilinogen + 2 H2O + H(+) [RHEA:24064]
Step 3 of 4: uroporphyrinogen-III synthase (EC 4.2.1.75). Genes: hemD (P9211_01291, A9BCX2)
  hydroxymethylbilane = uroporphyrinogen III + H2O [RHEA:18965]

Sub-pathway: protoporphyrinogen-IX from coproporphyrinogen-III (O2 route)
Step 1 of 1: coproporphyrinogen oxidase (EC 1.3.3.3). Genes: hemF (P9211_17021, A9BCS1)
  coproporphyrinogen III + O2 + 2 H(+) = protoporphyrinogen IX + 2 CO2 + 2 H2O [RHEA:18257]

Sub-pathway: protoporphyrin-IX from protoporphyrinogen-IX
Step 1 of 1. Genes: P9211_08831 (A9BAF2)
  protoporphyrinogen IX + 3 A = protoporphyrin IX + 3 AH2 [RHEA:62000]
